One subsystem of Brevinema_sp__NWS_MAG_00002__testmultiplegenomes_RAST_fbamodel_SEED_model (TheMEMOLab/SalmonMicrobialGenomeAtlas_SMGA), a genome-scale metabolic model of Brevinema sp.: 6 reactions and 4 genes.
The model file names no subsystems; reactions are grouped by the subsystem or pathway that their identifiers have in BiGG, VMH, KEGG or MetaCyc, so a group may be only a fragment of its pathway.

1. 5,10-methylenetetrahydrofolate:NADP+ oxidoreductase, EC 1.5.1.5
   NADP + 5-10-Methylenetetrahydrofolate <=> NADPH + 5-10-Methenyltetrahydrofolate  (cytosol_0)
   Genes: Brevinema_sp._NWS_MAG_00002__testmultiplegenomes.RAST.CDS.1224

2. 5,10-Methenyltetrahydrofolate 5-hydrolase(decyclizing), EC 3.5.4.9
   H2O + 5-10-Methenyltetrahydrofolate <=> H+ + 10-Formyltetrahydrofolate  (cytosol_0)
   Genes: Brevinema_sp._NWS_MAG_00002__testmultiplegenomes.RAST.CDS.1224

3. S Aminomethyldihydrolipoylprotein 6S tetrahydrofolate aminomethyltransferase ammonia forming, EC 2.1.2.10
   H2O + 5-10-Methenyltetrahydrofolate <=> H+ + 5-Formyltetrahydrofolate  (cytosol_0)
   Genes: Brevinema_sp._NWS_MAG_00002__testmultiplegenomes.RAST.CDS.902

4. 5-Formyltetrahydrofolate cyclo-ligase (ADP-forming), EC 6.3.3.2
   ATP + 5-Formyltetrahydrofolate => ADP + Phosphate + 5-10-Methenyltetrahydrofolate  (cytosol_0)
   Genes: Brevinema_sp._NWS_MAG_00002__testmultiplegenomes.RAST.CDS.405

5. 5,6,7,8-Tetrahydrofolate:NADP+ oxidoreductase, EC 1.5.1.3
   NADP + Tetrahydrofolate <=> NADPH + H+ + Dihydrofolate  (cytosol_0)
   Genes: Brevinema_sp._NWS_MAG_00002__testmultiplegenomes.RAST.CDS.1158

6. Dihydrofolate:NADP+ oxidoreductase, EC 1.5.1.3
   NADP + Dihydrofolate <=> NADPH + H+ + Folate  (cytosol_0)
   Genes: Brevinema_sp._NWS_MAG_00002__testmultiplegenomes.RAST.CDS.1158

Genes: Brevinema_sp._NWS_MAG_00002__testmultiplegenomes.RAST.CDS.1224, Brevinema_sp._NWS_MAG_00002__testmultiplegenomes.RAST.CDS.405, Brevinema_sp._NWS_MAG_00002__testmultiplegenomes.RAST.CDS.902, Brevinema_sp._NWS_MAG_00002__testmultiplegenomes.RAST.CDS.1158

Subsystem: One carbon pool by folate